Organism: Malus domestica
Source: MdomesticaCyc enzyme list, placed on PMN pathways by enzyme name (computationally predicted pathway/genome database)

Reaction steps:
1. phytate + H2O => D-myo-inositol (1,2,3,5,6) pentakisphosphate + phosphate (EC 3.1.3.26)
   enzyme: myo-inositol-hexakisphosphate 4-phosphohydrolase, encoded by MD04G1009700, MD04G1009800, MD05G1174000, MD10G1161900
2. D-myo-inositol (1,2,3,5,6) pentakisphosphate + H2O => D-myo-inositol (1,2,3,6) tetrakisphosphate + phosphate
   no enzyme is linked to this step in the database
3. D-myo-inositol (1,2,3,6) tetrakisphosphate + H2O => D-myo-inositol (1,2,3) trisphosphate + phosphate
   no enzyme is linked to this step in the database
4. D-myo-inositol (1,2,3) trisphosphate + H2O => D-myo-inositol (1,2) bisphosphate + phosphate (EC 3.1.3.62)
   no enzyme is linked to this step in the database
5. D-myo-inositol (1,2,3,6) tetrakisphosphate + H2O => D-myo-inositol (1,2,6) trisphosphate + phosphate
   no enzyme is linked to this step in the database
   follows step 2
6. phytate + H2O => D-myo-inositol (1,2,4,5,6)-pentakisphosphate + phosphate (EC 3.1.3.8)
   enzyme: 3-phytase, encoded by MD01G1157500
7. D-myo-inositol (1,2,4,5,6)-pentakisphosphate + H2O => D-myo-inositol (1,2,5,6) tetrakisphosphate + phosphate
   no enzyme is linked to this step in the database
8. D-myo-inositol (1,2,3,5,6) pentakisphosphate + H2O => D-myo-inositol (1,2,5,6) tetrakisphosphate + phosphate
   no enzyme is linked to this step in the database
   follows step 1
9. D-myo-inositol (1,2,5,6) tetrakisphosphate + H2O => D-myo-inositol (1,2,6) trisphosphate + phosphate
   no enzyme is linked to this step in the database
   follows step 7
10. D-myo-inositol (1,2,6) trisphosphate + H2O => D-myo-inositol (1,2) bisphosphate + phosphate
   no enzyme is linked to this step in the database
   follows step 5
11. D-myo-inositol (1,2) bisphosphate + H2O => 1D-myo-inositol 1-monophosphate + phosphate (EC 3.1.3)
   no enzyme is linked to this step in the database
   follows step 4
12. H2O + 1D-myo-inositol 1-monophosphate => myo-inositol + phosphate (EC 3.1.3.25)
   no enzyme is linked to this step in the database
13. D-myo-inositol (1,2) bisphosphate + H2O => 1D-myo-inositol 2-monophosphate + phosphate (EC 3.1.3.62)
   no enzyme is linked to this step in the database
   follows step 4, 10
14. 1D-myo-inositol 2-monophosphate + H2O => myo-inositol + phosphate (EC 3.1.3.25)
   no enzyme is linked to this step in the database

Genes (5): MD04G1009700, MD04G1009800, MD05G1174000, MD10G1161900, MD01G1157500

The pathway described above is: phytate degradation I

Identifier: PWY-4702
Pathway class: Phytate Degradation
Evidence in the reference record: experimental
References: PMID 10879469, 12405789

Summary (from the reference record of this pathway):
General Information: Phytate (phytic acid) is the most abundant myo-inositol phosphate (hexakisphosphate) in plant cells. Phytate serves as a storage form of myo-inositol, phosphate and mineral nutrients for utilization during seed germination and seedling growth. It is deposited within single-membrane storage organelles referred to as protein bodies and is usually present as mixed complexes with minerals (K+, Mg2+, Ca2+, Fe2+, Zn2+) known as phytin [PMID 11590064, 8744268]. Up to 80% of the total seed phosphorus is stored in phytin [PMID 15700415]. Although phytate is found in large quantities in seeds, it is also present in other plant tissues and organs such as pollen, roots, tuber and turions (for review see [PMID 14568069]). The potential of phytate to form very stable complexes with mineral and proteins confers upon this molecule its notorious antinutritional properties. Humans and monogastric animals lack the hydrolytic phytases in their digestive tract. Therefore, the high concentrations of phytate in food grains and its ability to chelate mineral cations compromise mineral absorption. Undigested phytate in animal waste also contributes to eutrophication and environmental phosphorus pollution [PMID 11590064, 11906835]. The degradation of phytate is achieved by a group of enzymes called phytases which have been mostly studied in microorganisms and plants. Phytases belong to a special class of phosphomonoesterases and are capable of initiating the stepwise release of phosphate from phytate. Phytases are used to reduce the level of phosphate pollution in areas of intensive animal production. Addition of adequate amounts of microbial phytases in animal feed improves the utilization of phosphate from phytate, allowing for a reduction in inorganic phosphate supplementation in the diets for simple-stomached animals. As a result, the fecal phosphate excretion of these animals may be reduced by up to 50%. Finally, phytases can improve the nutritional value of plant-based foods (especially grains) by increasing the availability of the minerals chelated in phytin. This Pathway in Plants: The degradation of phytate into myo-inositol phosphate intermediates and, finally, myo-inositol, is performed by phytases which catalyze the removal of all the phosphate residues of the phytate molecule in a sequential order. Each myo-inositol intermediate is released from the enzyme and may become a substrate for further hydrolysis [PMID 12405789]. To date two main types of phytases have been described: 3-phytases (myo-inositol hexakisphosphate 3-phosphorylase, EC 3.1.3.8) and 4-phytases (myo-inositol hexakisphosphate 6-phosphorylase, EC 3.1.3.26), which lead to the production of Ins(1,2,4,5,6)P5 and Ins(1,2,3,5,6)P5, respectively, from phytate. The main phytate degradation route elucidated in legumes, cereals, Saccharomyces cerevisiae and Pseudomonas, then, goes from the conversion of either of these two compounds to Ins(1,2,5,6)P4, Ins(1,2,6)P3 and Ins(1,2)P2 [PMID 12405789]. A minor route proceeds through the dephosphorylation of Ins(1,2,3,5,6)P5 to Ins(1,2,3,6)P4. This minor branch results from lesser activities from the same enzymes involved in the catalysis of the reaction of the main branch, rather than that of the activity of a different set of enzymes [PMID 12405789, 10879469]. Note on Inositol Phosphates: Inositol phosphates containing the (1,2,3)-trisphosphate cluster are iron-binding antioxidants [PMID 9034232], and Ins(1,2,3,6)P4 has a structure that is moderately effective in opening calcium channels [PMID 9160166, 8141257]. In addition, Ins(1,2,6)P3 has anti-inflammatory and antisecretory properties.
